One subsystem of EMBL GEMs Mesoplasma photuris ATCC 49581, a genome-scale metabolic model of Mesoplasma photuris ATCC 49581: 34 reactions and 20 genes.
The model file names no subsystems; reactions are grouped by the subsystem or pathway that their identifiers have in BiGG, VMH, KEGG or MetaCyc, so a group may be only a fragment of its pathway.

1. Arbutin 6-phosphate glucohydrolase, EC 3.2.1.86
   Arbutin 6-phosphate + H2O -> D-Glucose 6-phosphate + Hydroquinone  (cytosol)
   Genes: WP_031542330.1 or WP_031542752.1

2. Phosphoglucomutase, EC 5.4.2.5
   D-Glucose 1-phosphate <-> D-Glucose 6-phosphate  (cytosol)
   Genes: WP_031543340.1

3. N-acetylmuramate 6-phosphate hydrolase, EC 4.2.1.126
   N-acetylmuramate 6-phosphate + H2O -> N-Acetyl-D-glucosamine 6-phosphate + D-Lactate  (cytosol)
   Genes: WP_031543220.1

4. N-acetylglucosamine-6-phosphate deacetylase, EC 3.5.1.25
   N-Acetyl-D-glucosamine 6-phosphate + H2O -> Acetate + D-Glucosamine 6-phosphate  (cytosol)
   Genes: WP_031542392.1

5. Glucosamine-6-phosphate deaminase, EC 3.5.99.6
   D-Glucosamine 6-phosphate + H2O -> D-Fructose 6-phosphate + Ammonium  (cytosol)
   Genes: WP_031542388.1 or WP_031542474.1

6. Mannitol-1-phosphate 5-dehydrogenase, EC 1.1.1.17
   D-Mannitol 1-phosphate + Nicotinamide adenine dinucleotide <-> D-Fructose 6-phosphate + H+ + Nicotinamide adenine dinucleotide - reduced  (cytosol)
   Genes: WP_031542679.1

7. Mannose-6-phosphate isomerase, EC 5.3.1.8
   D-Mannose 6-phosphate <-> D-Fructose 6-phosphate  (cytosol)
   Genes: WP_031543171.1

8. Adenosine hydrolase, EC 3.2.2.8
   Adenosine + H2O -> Adenine + D-Ribose  (cytosol)
   Genes: WP_031542327.1

9. Ribokinase, EC 2.7.1.15
   ATP + D-Ribose -> ADP + H+ + Alpha-D-Ribose 5-phosphate  (cytosol)
   Genes: WP_031542351.1

10. Ribose 5-phosphate phosphatase
   H2O + Alpha-D-Ribose 5-phosphate -> Phosphate + D-Ribose  (cytosol)
   Genes: WP_031543259.1

11. Alcohol dehydrogenase (glycerol), EC 1.1.1.72
   D-Glyceraldehyde + H+ + Nicotinamide adenine dinucleotide - reduced <-> Glycerol + Nicotinamide adenine dinucleotide  (cytosol)

12. Glycerol kinase, EC 2.7.1.30
   ATP + Glycerol -> ADP + Glycerol 3-phosphate + H+  (cytosol)
   Genes: WP_031542086.1

13. Glycerol-3-phosphate dehydrogenase (NADP), EC 1.1.1.94
   Glycerol 3-phosphate + Nicotinamide adenine dinucleotide phosphate <-> Dihydroxyacetone phosphate + H+ + Nicotinamide adenine dinucleotide phosphate - reduced  (cytosol)
   Genes: WP_031543002.1

14. Tagatose-bisphosphate aldolase, EC 4.1.2.40
   D-Tagatose 1,6-biphosphate <-> Dihydroxyacetone phosphate + Glyceraldehyde 3-phosphate  (cytosol)

15. Glycerol-3-phosphatase, EC 3.1.3.21
   Glycerol 3-phosphate + H2O -> Glycerol + Phosphate  (cytosol)
   Genes: WP_031543259.1

16. Aldehyde dehydrogenase (acetaldehyde, NAD), EC 1.2.1.5
   Acetaldehyde + H2O + Nicotinamide adenine dinucleotide -> Acetate + 2 H+ + Nicotinamide adenine dinucleotide - reduced  (cytosol)
   Genes: WP_031543379.1

17. Arginine deiminase, EC 3.5.3.6
   L-Arginine + H2O -> L-Citrulline + Ammonium  (cytosol)
   Genes: WP_036228357.1

18. 6-phospho-beta-glucosidase
   H2O + 6pgg c -> D-Glucose 6-phosphate + D-Glucose  (cytosol)
   Genes: WP_031542330.1

19. Cytidine hydrolase, EC 3.2.2.8
   Cytidine + H2O -> Cytosine + D-Ribose  (cytosol)
   Genes: WP_031542327.1

20. Fatty acid oxidation (Butanoyl-CoA )
   Butanoyl-CoA + Flavin adenine dinucleotide oxidized + H2O + Nicotinamide adenine dinucleotide -> Acetoacetyl-CoA + Flavin adenine dinucleotide reduced + H+ + Nicotinamide adenine dinucleotide - reduced  (cytosol)

21. Beta-fructofuranosidase, EC 3.2.1.26
   H2O + Sucrose 6-phosphate -> D-Fructose + D-Glucose 6-phosphate  (cytosol)

22. Hexokinase (D-fructose:ATP), EC 2.7.1.4
   ATP + D-Fructose -> ADP + D-Fructose 6-phosphate + H+  (cytosol)

23. Fructose-1-phosphate kinase, EC 2.7.1.56
   ATP + D-Fructose 1-phosphate -> ADP + D-Fructose 1,6-bisphosphate + H+  (cytosol)
   Genes: WP_031543167.1

24. Methylmalonyl-CoA mutase
   Succinyl-CoA -> (S)-Methylmalonyl-CoA  (cytosol)

25. 2-Oxobutanoate formate lyase, EC 2.3.1.54
   2-Oxobutanoate + Coenzyme A -> Formate + Propanoyl-CoA  (cytosol)

26. Phosphate acetyltransferase, EC 2.3.1.8
   Phosphate + Propanoyl-CoA -> Coenzyme A + Propanoyl phosphate  (cytosol)
   Genes: WP_031542497.1

27. Propionate kinase, EC 2.7.2.15
   ADP + Propanoyl phosphate <-> ATP + Propionate (n-C3:0)  (cytosol)
   Genes: WP_031542499.1

28. Acetate-CoA ligase (ADP-forming), EC 6.2.1.13
   ATP + Coenzyme A + Propionate (n-C3:0) -> ADP + Phosphate + Propanoyl-CoA  (cytosol)

29. Phosphofructokinase, EC 2.7.1.56
   ATP + D-Tagatose 6-phosphate -> ADP + H+ + D-Tagatose 1,6-biphosphate  (cytosol)
   Genes: WP_031543308.1

30. Uridine hydrolase, EC 3.2.2.3
   H2O + Uridine -> D-Ribose + Uracil  (cytosol)
   Genes: WP_031542327.1

31. Xylose isomerase, EC 5.3.1.5
   D-Xylose <-> D-Xylulose  (cytosol)

32. Xylulokinase, EC 2.7.1.17
   ATP + D-Xylulose -> ADP + H+ + D-Xylulose 5-phosphate  (cytosol)

33. Hexokinase (D-mannose:ATP), EC 2.7.1.7
   ATP + D-Mannose -> ADP + H+ + D-Mannose 6-phosphate  (cytosol)

34. Mannose 6-phosphate phosphatase
   H2O + D-Mannose 6-phosphate -> D-Mannose + Phosphate  (cytosol)
   Genes: WP_031543259.1

Subsystem: Alternate Carbon Metabolism